Organism: Zea mays Oh7B
Source: MaizeGDB_E2P2_Oh7B E2P2 pathway table (computationally predicted pathway/genome database)

Reaction steps:
1. pyruvate + hydrogen carbonate + ATP => H+ + oxaloacetate + ADP + phosphate (EC 6.4.1.1)
   no enzyme is linked to this step in the database
2. (S)-malate + NAD+ <=> oxaloacetate + NADH + H+ (EC 1.1.1.37)
   enzyme: (S)-malate dehydrogenase (NAD(+), oxaloacetate-forming), encoded by Zm00038ab042530, Zm00038ab047350, Zm00038ab060850, Zm00038ab076230, Zm00038ab137090, Zm00038ab161430, Zm00038ab182200, Zm00038ab191030, Zm00038ab225940, Zm00038ab267130, Zm00038ab303340, Zm00038ab311510, Zm00038ab335900, Zm00038ab352370, Zm00038ab389640, Zm00038ab450890
3. oxaloacetate + GTP <=> CO2 + phosphoenolpyruvate + GDP (EC 4.1.1.32)
   enzyme: phosphoenolpyruvate carboxykinase (GTP), encoded by Zm00038ab011560, Zm00038ab349840, Zm00038ab363510, Zm00038ab415210, Zm00038ab440340
4. phosphoenolpyruvate + H2O <=> 2-phospho-D-glycerate (EC 4.2.1.11)
   enzyme: phosphopyruvate hydratase, encoded by Zm00038ab012380, Zm00038ab028070, Zm00038ab101050, Zm00038ab223990, Zm00038ab259070, Zm00038ab276490, Zm00038ab285430, Zm00038ab318640, Zm00038ab355760, Zm00038ab393750, Zm00038ab414790
5. 2-phospho-D-glycerate <=> 3-phospho-D-glycerate (EC 5.4.2.11)
   enzyme: phosphoglycerate mutase (2,3-diphosphoglycerate-dependent), encoded by Zm00038ab019650, Zm00038ab091220, Zm00038ab129410, Zm00038ab173260, Zm00038ab197350, Zm00038ab273010, Zm00038ab428110
6. 3-phospho-D-glycerate + ATP <=> 3-phospho-D-glyceroyl phosphate + ADP (EC 2.7.2.3)
   enzyme: phosphoglycerate kinase, encoded by Zm00038ab048820, Zm00038ab153240, Zm00038ab237600, Zm00038ab298370, Zm00038ab360760
7. H+ + 3-phospho-D-glyceroyl phosphate + NADH <=> D-glyceraldehyde 3-phosphate + phosphate + NAD+ (EC 1.2.1.12)
   enzyme: glyceraldehyde-3-phosphate dehydrogenase (phosphorylating), encoded by Zm00038ab082660, Zm00038ab176060, Zm00038ab186570, Zm00038ab210760, Zm00038ab237670, Zm00038ab251190, Zm00038ab260450, Zm00038ab266750, Zm00038ab381330, Zm00038ab434740, Zm00038ab434820, Zm00038ab434870
8. D-glyceraldehyde 3-phosphate <=> glycerone phosphate (EC 5.3.1.1)
   enzyme: triose-phosphate isomerase, encoded by Zm00038ab105820, Zm00038ab108540, Zm00038ab127080, Zm00038ab209720, Zm00038ab266080, Zm00038ab308610, Zm00038ab327460, Zm00038ab343730, Zm00038ab354010, Zm00038ab376280
9. glycerone phosphate + D-glyceraldehyde 3-phosphate <=> β-D-fructofuranose 1,6-bisphosphate (EC 4.1.2.13)
   enzyme: fructose-bisphosphate aldolase, encoded by Zm00038ab010770, Zm00038ab012680, Zm00038ab027310, Zm00038ab041710, Zm00038ab043410, Zm00038ab128790, Zm00038ab146920, Zm00038ab150720, Zm00038ab161890, Zm00038ab174620, Zm00038ab204060, Zm00038ab342640, Zm00038ab373420, Zm00038ab383480, Zm00038ab403390
   follows step 7
10. β-D-fructofuranose 1,6-bisphosphate + H2O => β-D-fructofuranose 6-phosphate + phosphate (EC 3.1.3.11; location: periplasm (sensu Gram-negative Bacteria), cytosol)
   enzyme: fructose-bisphosphatase, encoded by Zm00038ab012420, Zm00038ab149430, Zm00038ab356690, Zm00038ab406440
11. β-D-fructofuranose 6-phosphate <=> α-D-glucose 6-phosphate (EC 5.3.1.9)
   enzyme: glucose-6-phosphate isomerase, encoded by Zm00038ab060970, Zm00038ab066550, Zm00038ab103260, Zm00038ab323110
12. D-glucopyranose 6-phosphate + H2O => D-glucopyranose + phosphate (EC 3.1.3.58, 3.1.3.9; location: periplasm (sensu Gram-negative Bacteria))
   enzyme: sugar-terminal-phosphatase, encoded by Zm00038ab068290

Genes (90): Zm00038ab042530, Zm00038ab047350, Zm00038ab060850, Zm00038ab076230, Zm00038ab137090, Zm00038ab161430, Zm00038ab182200, Zm00038ab191030, Zm00038ab225940, Zm00038ab267130, Zm00038ab303340, Zm00038ab311510, Zm00038ab335900, Zm00038ab352370, Zm00038ab389640, Zm00038ab450890, Zm00038ab011560, Zm00038ab349840, Zm00038ab363510, Zm00038ab415210, Zm00038ab440340, Zm00038ab012380, Zm00038ab028070, Zm00038ab101050, Zm00038ab223990, Zm00038ab259070, Zm00038ab276490, Zm00038ab285430, Zm00038ab318640, Zm00038ab355760, Zm00038ab393750, Zm00038ab414790, Zm00038ab019650, Zm00038ab091220, Zm00038ab129410, Zm00038ab173260, Zm00038ab197350, Zm00038ab273010, Zm00038ab428110, Zm00038ab048820, Zm00038ab153240, Zm00038ab237600, Zm00038ab298370, Zm00038ab360760, Zm00038ab082660, Zm00038ab176060, Zm00038ab186570, Zm00038ab210760, Zm00038ab237670, Zm00038ab251190, Zm00038ab260450, Zm00038ab266750, Zm00038ab381330, Zm00038ab434740, Zm00038ab434820, Zm00038ab434870, Zm00038ab105820, Zm00038ab108540, Zm00038ab127080, Zm00038ab209720, Zm00038ab266080, Zm00038ab308610, Zm00038ab327460, Zm00038ab343730, Zm00038ab354010, Zm00038ab376280, Zm00038ab010770, Zm00038ab012680, Zm00038ab027310, Zm00038ab041710, Zm00038ab043410, Zm00038ab128790, Zm00038ab146920, Zm00038ab150720, Zm00038ab161890, Zm00038ab174620, Zm00038ab204060, Zm00038ab342640, Zm00038ab373420, Zm00038ab383480, Zm00038ab403390, Zm00038ab012420, Zm00038ab149430, Zm00038ab356690, Zm00038ab406440, Zm00038ab060970, Zm00038ab066550, Zm00038ab103260, Zm00038ab323110, Zm00038ab068290

The pathway described above is: gluconeogenesis III

Identifier: PWY66-399
Pathway class: Gluconeogenesis
Linked pathways: pyruvate -> L-alanine + 2-oxoglutarate <=> pyruvate + L-glutamate -> (S)-lactate + NAD+ <=> pyruvate + NADH + H+; D-glucopyranose 6-phosphate -> glycogen biosynthesis
Expected taxonomic range: Metazoa
Evidence in the reference record: experimental
References: PMID 11544610, 10448530

Summary (from the reference record of this pathway):
General Background

Blood glucose levels in mammals are maintained during fasting by utilization of liver glycogen stores. When this reserve is depleted, glucose must be generated from non-sugar carbon substrates in the process known as gluconeogenesis. Most of the reactions in the process are the exact reversal of glycolysis reactions. However, the three reactions of glycolysis catalyzed by glucokinase/hexokinase, phosphofructokinase and pyruvate kinase that occur with a free energy change are circumvented during gluconeogenesis by using different enzymes.

Gluconeogenesis in mammals is perfomed primarily in the liver and to a lesser extent in the kidney cortex and intestine. The pathway is considered to start with pyruvate. The liver utilizes mainly lactate (EC 1.1.1.27) and alanine (EC 2.6.1.2) as the pyruvate source [PMID 458501]. Glycerol can also function as a gluconeogenic precursor, entering the pathway at the level of dihydroxyacetone phosphate (EC 2.7.1.30 and EC 1.1.1.8).

Lactate is formed in skeletal muscle cells during anaerobic glycolysis [PMID 14960150]. It is converted to pyruvate by lactate dehydrogenase. The conversion of glucose to lactate and back to glucose is referred to as the Cori cycle [PMID 5355347, 10484349].

In humans, gluconeogenesis occurs during periods of fasting or rigorous exercise. As carbohydrates are limited under these circumstances, it is often associated with ketosis. Hepatic gluconeogenesis is tightly regulated by the opposing actions of insulin and glucagon [PMID 19450513].

About this Pathway

In mammals gluconeogenesis is initiated in the mitochondria with the carboxylation of pyruvate to form oxaloacetate. This reaction is catalyzed by pyruvate carboxylase and requires 1 molecule of ATP [PMID 13840551]. The enzyme is stimulated by high levels of acetyl coA produced by β oxidation of fatty acids and inhibited by high levels of ADP [PMID 9597748].

Most of the remaining steps of gluconeogenesis occur in the cytosol. Since oxaloacetate cannot leave the mitochondria, two enzymes, mitochondrial malate dehydrogenase and cytosolic malate dehydrogenase, form part of a shuttle to transport oxaloacetate from the mitochondria to the cytosol. Oxaloacetate is first reduced to malate in an NADH-dependent reaction catalyzed by mitochondrial malate dehydrogenase. Malate is transported into the cytosol and oxidized back to oxaloacetate by cytosolic malate dehydrogenase [PMID 6849808].

The cytosolic phosphoenolpyruvate decarboxylase decarboxylates and phosphorylates oxaloacetate to form phosphoenolpyruvate at the expense of 1 mole of GTP [PMID 6304730]. The next steps are akin to reverse glycolysis, with the exception of the rate limiting step of gluconeogenesis, the conversion of fructose-1,6-bisphosphate to fructose-6-phosphate, which is catalyzed by the gluconeogenic enzyme fructose-1,6-bisphosphatase [PMID 8387495].

The final step of gluconeogenesis occurs in the lumen of the endoplasmic reticulum, where glucose-6-phosphate is hydrolyzed to glucose by glucose-6-phosphatase [PMID 12093795]. Glucose transporters in the endoplasmic reticulum membrane then shuttle glucose into the cytoplasm [PMID 8211187]. Since many tissues (for example, skeletal muscle) lack glucose-6-phosphatase, in these tissues gluconeogenesis is utilized for the synthesis of glycogen rather than free glucose.
